Path2Models BMID000000142517: Biosynthesis of vancomycin group antibiotics
Organism: Gorilla gorilla gorilla
1 reaction and 1 gene.
The model assigns no subsystems; reactions are grouped by the KEGG pathway of their KEGG reaction, so a group may be only a fragment of its pathway. Arrows are two-way because the pipeline did not curate directions.

- H2O + dTDP-4-dehydro-6-deoxy-alpha-D-glucose <-> dTDP-alpha-D-glucose in the intracellular. dTDPglucose 4,6-hydro-lyase (EC 4.2.1.46), encoded by TGDS.